# MYB88 targets

Organism: Arabidopsis thaliana
Source: PlantRegMap
Method: promoter scan with the factor's binding motif, no further support

Genes with the motif in their promoter (385):
ESC, NBP35, AT2G37190, AT4G30350, ATDUF1, CYP97A3, AT3G57570, AT5G42470, ABCG4, PP2-B10, AT3G15900, AT5G39645, BT1, TUB7, AT1G43666, AT1G12790, PLC2, AT2G38365, ATCG00620, AT2G43255, AT3G01516, AT5G57010, AT3G18600, AT1G01880, AT5G07140,
AT1G18773, AT2G25610, AT4G39550, ACC2, AT5G54910, AT1G76810, PG2, AT5G54210, AT4G21300, AT5G42950, DAC, AT5G14690, RIBA3, NAGK, XRCC2, AT1G55000, AT1G79510, AT4G19340, AT4G39600, AT5G11430, DRP5A, HOS1, AT3G07195, AT5G67510, AT4G37230,
AKR4C11, SKIP3, MYB77, GLYI8, AT4G03600, AT2G02640, AT4G13820, ATMG01280, CKA1, EIF3G1, AT1G09920, AT2G45750, AT3G23750, SECE1, PIA1, TRM6, MEF3, AT4G32600, AT5G50930, PUP1, CDT1A, CGLD27, AT4G33960, SEP3, AT5G07170,
AT1G80133, TPX2, AT1G70220, AT1G75870, AT3G13040, KIWI, WRKY66, ATXR2, AT1G13380, AT5G49015, AT1G73170, FtsHi1, AT4G12735, AT1G20530, AT2G31610, AT4G09100, AT2G27310, AT2G41990, ERF10, AT4G38640, AT2G44360, AT2G47630, AT1G01980, AT1G48280, DER2.1,
AT3G17770, AT3G29763, AT2G39390, PKR2, AT2G45245, AT2G16980, AT3G16350, CYP705A24, psaJ, AT1G01725, AT5G58520, AT1G44478, SHL1, AT3G56740, AT2G47680, AT5G38180, GGH3, AT2G36200, AT4G19330, AT1G24530, AO1, CYP77A9, AT2G15590, AT3G33494, AT3G45660,
AT3G15220, AT2G20625, MAP65-7, AT3G07590, AT5G52430, AT5G55440, AT2G03180, AT1G51920, AT4G14490, AT3G04320, AT5G22070, AT4G21820, AT1G34110, AT3G27520, AT1G76910, AT2G07363, AT3G16040, RABA1b, AT3G04350, TPL, AT5G27770, 5PTase12, AT2G46535, HTB9, DBE1,
AT4G19260, AT1G78420, TGA1, AT1G27290, AT3G60340, AT2G44020, EIF4B2, AT3G21320, AT1G11970, EDA6, AT3G26720, AT1G12440, AT2G47530, AT2G05270, AVA-P2, AT4G10150, AT1G74400, PRA1.E, AGL78, AT2G37195, AT5G26180, AT1G74390, NAT8, AT1G08410, AT5G23690,
AT2G02370, CRF5, AT4G26950, SSL3, AT4G23930, AT5G07842, ARLA1D, AT4G32160, SKD1, AT1G01930, PFS2, AT1G78790, AT2G19893, SYN1, scpl42, AT5G05880, AT3G10760, HO4, AT5G20110, AT5G66052, EDA12, LINC3, AT3G25990, AT1G36050, AT1G08400,
AT4G14500, OHP2, AT2G39805, AT1G73160, AT5G58410, WRKY8, AT1G80320, SEN1, STY46, EMB1923, PRK1, GK-1, AT1G69526, AT5G62240, AT3G23040, AT3G33293, AT1G74410, AT1G73875, PCN, NAC070, AT5G49400, DBR1, AT3G24516, ATHXK4, LHCA2,
AT3G21480, AT2G47690, AT5G25580, ETP1, CNX3, EMB3144, AT5G16420, AT3G21475, SWI3B, AT1G28070, AT1G01940, AT1G75860, AT5G50550, AT1G80040, AT1G76740, PRP3, ORTHL, AT5G02640, AT3G49930, EBS3, AT5G50650, AT1G05136, AT3G59750, AT3G04330, AT1G28760,
AT1G64107, AT4G33500, AT5G55560, ATDOF4.2, AT1G76994, AT4G27580, AT2G27402, TBL10, ESP3, SAUR24, RA-5, AT4G05040, AT3G08520, AT5G12470, AT3G06280, AT1G15770, ATCG00610, HSC70-1, AT3G54290, LTO1, DER2.2, AlaAT1, AT5G64270, AT5G47590, ARP,
AT4G17210, AT3G47050, TRB2, YLS8, FOA1, AT3G44050, AT5G19110, MIR166a, AT1G01490, CW7, LARP1b, AT1G14130, XTH5, AT1G55070, AT5G15340, ERF9, AT5G59740, AT5G03660, AT2G29605, AT4G02489, TOC33, AT5G54375, MAT3, AT4G05030, QWRF3,
AT2G35900, AT5G25240, AT1G50880, AT1G71280, DRP3B, AT1G47497, AT3G55230, BGLU43, AT2G47844, AT1G34315, AT1G18485, AT3G18952, AT3G07580, SLK2, AT2G07713, SCAMP3, CAM7, AT3G11620, AT1G21610, AT1G79090, HWS, TET9, AT5G28052, COG0212, PRP1,
AT5G23470, SBP1, AT5G58160, AT5G63620, TBL36, AT3G24780, AT3G59740, AT3G03980, AT1G71500, AT2G35658, ATMAP65-6, AT2G36571, FBH2, TSO2, AT2G29290, AT5G05100, TBL1, AT2G02570, ARP4, AT1G73460, AT1G63220, AT3G52960, TIP, AT1G14480, AT4G26030,
MYBR1, AT2G33780, AT5G26749, UBC31, TBL42, AT3G10780, AT1G31790, AT1G78265, PAD2, c-NAD-MDH1, AT5G65180, ENOC, GEM, AT2G39855, AT2G07695, AT1G02060, AT1G73320, TIM, AT4G21250, ATS1, AT1G26170, AST91, AT4G20520, AT1G79100, AT1G20680,
AT5G60580, ATMG00860, J20, BSK10, GTE3, AT3G52285, AT5G17080, ATMG00710, AT3G18720, GRF8

Transcription factor gene: AT2G02820
Family: MYB
Product: myb domain protein 88
